Pathway: Glycerolipid metabolism - Microbacterium arborescens
KEGG pathway mark00561
Organism: Microbacterium arborescens (Prokaryotes > Bacteria > Actinomycetota > Microbacterium)
Projected from a reference pathway through KEGG orthologs, so not all of it need apply to this organism.
Class: Metabolism > Lipid metabolism

Reactions
1-Acyl-sn-glycerol 3-phosphate => Phosphatidate. Phosphatidate + CoA <=> 1-Acyl-sn-glycerol 3-phosphate + Acyl-CoA (R02241, EC 2.3.1.51). Catalysed by 1-acyl-sn-glycerol-3-phosphate acyltransferase: QUC20_05765, QUC20_11260.
sn-Glycerol 3-phosphate => Glycerol. sn-Glycerol 3-phosphate + H2O <=> Glycerol + Orthophosphate (R00841, EC 3.1.3.21). Catalysed by glycerol-1-phosphatase: QUC20_13065.
Glycerol => sn-Glycerol 3-phosphate. ATP + Glycerol <=> ADP + sn-Glycerol 3-phosphate (R00847, EC 2.7.1.30). Catalysed by glycerol kinase: glpK (QUC20_02005).
Digalactosyl-diacylglycerol => 1,2-Diacyl-3-beta-D-galactosyl-sn-glycerol. Digalactosyl-diacylglycerol + H2O <=> 1,2-Diacyl-3-beta-D-galactosyl-sn-glycerol + D-Galactose (R04470, EC 3.2.1.22). Catalysed by alpha-galactosidase: QUC20_11115, QUC20_11120.
D-Glycerate => 2-Phospho-D-glycerate. D-Glycerate + ATP <=> 2-Phospho-D-glycerate + ADP (R08572, EC 2.7.1.165). Catalysed by glycerate 2-kinase: QUC20_02815.
